One subsystem of EMBL GEMs Chlorobium luteolum DSM 273, a genome-scale metabolic model of Chlorobium luteolum DSM 273: 5 reactions and 9 genes.
The model file names no subsystems; reactions are grouped by the subsystem or pathway that their identifiers have in BiGG, VMH, KEGG or MetaCyc, so a group may be only a fragment of its pathway.

- Menaquinone 8 [cytosol] + Succinate [cytosol] + 2 H+ [periplasm] => Fumarate [cytosol] + 2 H+ [cytosol] + Menaquinol 8 [cytosol]. Fumarate reductase / succinate dehydrogenase (irreversible) (periplasmic, membrane potential dissipating), encoded by (WP_011358705.1 and WP_011358706.1 and WP_011358707.1) or (WP_011358792.1 and WP_011358793.1 and WP_011358794.1).
- Butanoyl-CoA <=> Isobutyryl-CoA in the cytosol. Isobutyryl-CoA mutase (EC 5.4.99.13), no gene assigned.
- Myo-Inositol + Nicotinamide adenine dinucleotide => H+ + Nicotinamide adenine dinucleotide - reduced + 2-Inosose in the cytosol. Inositol 2-dehydrogenase (EC 1.1.1.18), encoded by WP_011358304.1.
- Coenzyme A + Pyruvate + Ferredoxin (oxidized form 4:2) => Acetyl-CoA + CO2 + H+ + Ferredoxin (reduced form 4:2) in the cytosol. Pyruvate synthase, encoded by WP_011358343.1.
- ATP + Phosphate + Pyruvate => AMP + H+ + Phosphoenolpyruvate + Diphosphate in the cytosol. Pyruvate,phosphate dikinase. (EC 2.7.9.1), encoded by WP_011358387.1.

Subsystem: Central Metabolism